Pathway: Tyrosine metabolism - Dermatobacter hominis
KEGG pathway dhi00350
Organism: Dermatobacter hominis (Prokaryotes > Bacteria > Actinomycetota > Dermatobacter)
The steps and any description are KEGG's general ones. This genome's genes are matched to them by orthology.
Class: Metabolism > Amino acid metabolism

[Reactions]
- L-Tyrosine <=> 3-(4-Hydroxyphenyl)pyruvate. L-Tyrosine + 2-Oxoglutarate <=> 3-(4-Hydroxyphenyl)pyruvate + L-Glutamate (R00734, EC 2.6.1.1, 2.6.1.9). Catalysed by aspartate aminotransferase: LH044_05975; histidinol-phosphate aminotransferase: hisC (LH044_00460).
- Tyramine => 4-Hydroxyphenylacetaldehyde. Tyramine + H2O + Oxygen <=> 4-Hydroxyphenylacetaldehyde + Ammonia + Hydrogen peroxide (R02382, EC 1.4.3.21, 1.4.3.4). Catalysed by monoamine oxidase: LH044_07440; primary-amine oxidase: LH044_17025.
- Succinate semialdehyde => Succinate. Succinate semialdehyde + NAD+ + H2O <=> Succinate + NADH + H+ (R00713, EC 1.2.1.16). Catalysed by succinate-semialdehyde dehydrogenase / glutarate-semialdehyde dehydrogenase: LH044_15770.
- Succinate semialdehyde => Succinate. Succinate semialdehyde + NADP+ + H2O <=> Succinate + NADPH + H+ (R00714, EC 1.2.1.16, 1.2.1.79). Catalysed by succinate-semialdehyde dehydrogenase / glutarate-semialdehyde dehydrogenase: LH044_15770.
- Dopamine => 3,4-Dihydroxyphenylacetaldehyde. Dopamine + H2O + Oxygen <=> 3,4-Dihydroxyphenylacetaldehyde + Ammonia + Hydrogen peroxide (R04300, EC 1.4.3.21, 1.4.3.4). Catalysed by monoamine oxidase: LH044_07440; primary-amine oxidase: LH044_17025.
- 3-Methoxytyramine => 3-Methoxy-4-hydroxyphenylacetaldehyde. 3-Methoxytyramine + H2O + Oxygen <=> 3-Methoxy-4-hydroxyphenylacetaldehyde + Hydrogen peroxide + Ammonia (R04890, EC 1.4.3.4). Catalysed by monoamine oxidase: LH044_07440.
- L-Noradrenaline => 3,4-Dihydroxymandelaldehyde. L-Noradrenaline + H2O + Oxygen <=> 3,4-Dihydroxymandelaldehyde + Ammonia + Hydrogen peroxide (R02532, EC 1.4.3.4). Catalysed by monoamine oxidase: LH044_07440.
- L-Normetanephrine => 3-Methoxy-4-hydroxyphenylglycolaldehyde. L-Normetanephrine + H2O + Oxygen <=> 3-Methoxy-4-hydroxyphenylglycolaldehyde + Ammonia + Hydrogen peroxide (R04893, EC 1.4.3.4). Catalysed by monoamine oxidase: LH044_07440.
- L-Adrenaline => 3,4-Dihydroxymandelaldehyde. L-Adrenaline + H2O + Oxygen <=> 3,4-Dihydroxymandelaldehyde + Methylamine + Hydrogen peroxide (R02919, EC 1.4.3.4). Catalysed by monoamine oxidase: LH044_07440.
- L-Metanephrine => 3-Methoxy-4-hydroxyphenylglycolaldehyde. L-Metanephrine + H2O + Oxygen <=> 3-Methoxy-4-hydroxyphenylglycolaldehyde + Hydrogen peroxide + Methylamine (R04894, EC 1.4.3.4). Catalysed by monoamine oxidase: LH044_07440.
- 3,4-Dihydroxyphenylethyleneglycol <=> 3,4-Dihydroxymandelaldehyde. 3,4-Dihydroxyphenylethyleneglycol + NAD+ <=> 3,4-Dihydroxymandelaldehyde + NADH + H+ (R04880, EC 1.1.1.1). Catalysed by S-(hydroxymethyl)glutathione dehydrogenase / alcohol dehydrogenase: LH044_09605.

[Compounds on the reference map, across all species]
Pyruvate; Succinate; L-Tyrosine; Fumarate; Phenol; Acetoacetate; Succinate semialdehyde; 3,4-Dihydroxy-L-phenylalanine; Tyramine; Hydroquinone; Homogentisate; L-Noradrenaline; 2,5-Dihydroxybenzoate; 4-Hydroxyphenylacetate; L-Adrenaline; 4-Coumarate; Dopaquinone; 4-Maleylacetoacetate; 3,5-Diiodo-L-tyrosine; 4-Fumarylacetoacetate; 3,4-Dihydroxyphenylacetate; 3-(4-Hydroxyphenyl)pyruvate; Maleic acid; L-Dopachrome; Thyroxine; Rosmarinate; Maleylpyruvate; N-Methyltyramine; Triiodothyronine; 3-Fumarylpyruvate; 3-Iodo-L-tyrosine; 2-Oxohept-3-enedioate; 4-Chlorophenylacetate; Dopamine; 4-Hydroxyphenylacetaldehyde; (R)-3-(4-Hydroxyphenyl)lactate; 3,4-Dihydroxyphenylacetaldehyde; 3-(3,4-Dihydroxyphenyl)pyruvate; 5-Carboxy-2-oxohept-3-enedioate; 5,6-Dihydroxyindole-2-carboxylate; 5-Carboxymethyl-2-hydroxymuconate; 3-Amino-3-(4-hydroxyphenyl)propanoate; 2-Hydroxy-5-carboxymethylmuconate semialdehyde; 4-(L-Alanin-3-yl)-2-hydroxy-cis,cis-muconate 6-semialdehyde; 5-(L-Alanin-3-yl)-2-hydroxy-cis,cis-muconate 6-semialdehyde; 4-Hydroxyphenylacetyl-CoA; 2-Hydroxy-3-(4-hydroxyphenyl)propenoate; 3,4-Dihydroxyphenylethyleneglycol; 3,4-Dihydroxymandelaldehyde; 5,6-Dihydroxyindole; Indole-5,6-quinone; 3,4-Dihydroxymandelate; 3-Methoxy-4-hydroxyphenylacetaldehyde; Homovanillate; 3-Methoxy-4-hydroxyphenylglycolaldehyde; 3-Methoxy-4-hydroxymandelate; Gentisate aldehyde; 3-Methoxytyramine; L-Metanephrine; L-Normetanephrine; 3-Hydroxyphenylacetate; 3-Methoxy-4-hydroxyphenylethyleneglycol; 4-Hydroxyphenylacetylglutamic acid; p-Hydroxyphenylacetylglycine; 2-Hydroxyhepta-2,4-dienedioate; 2-Carboxy-2,3-dihydro-5,6-dihydroxyindole; 4-Hydroxyphenylethanol; Salidroside; Stizolobate; Stizolobinate; Hordenine; 2,4-Dihydroxyhept-2-enedioate; 3,4-Dihydroxyphenylpropanoate; Cysteinyldopa; Phaeomelanin; Eumelanin; 5,6-Indolequinone-2-carboxylic acid; (R)-3-(3,4-Dihydroxyphenyl)lactate

[Related pathways]
- Citrate cycle (TCA cycle); Phenylalanine metabolism; Phenylalanine, tyrosine and tryptophan biosynthesis; Pyruvate metabolism; Dioxin degradation; Butanoate metabolism
